A KEGG organism pathway
Organism: Arcanobacterium canis (Prokaryotes > Bacteria > Actinomycetota > Arcanobacterium)
Derived from the reference map by orthology, which does not show that the pathway is active here.

## Reaction sequence 1
Step 1: D-Fructose 6-phosphate => D-Glucosamine 6-phosphate. L-Glutamine + D-Fructose 6-phosphate <=> L-Glutamate + D-Glucosamine 6-phosphate (R00768, EC 2.6.1.16). Catalysed by glutamine---fructose-6-phosphate transaminase (isomerizing): glmS (P7079_02245).
Step 2: D-Glucosamine 6-phosphate <=> alpha-D-Glucosamine 1-phosphate. alpha-D-Glucosamine 1-phosphate <=> D-Glucosamine 6-phosphate (R02060, EC 5.4.2.10). Catalysed by phosphoglucosamine mutase: glmM (P7079_02235).
Step 3: alpha-D-Glucosamine 1-phosphate => N-Acetyl-alpha-D-glucosamine 1-phosphate. Acetyl-CoA + alpha-D-Glucosamine 1-phosphate <=> CoA + N-Acetyl-alpha-D-glucosamine 1-phosphate (R05332, EC 2.3.1.157). Catalysed by bifunctional UDP-N-acetylglucosamine pyrophosphorylase / glucosamine-1-phosphate N-acetyltransferase: P7079_01360.
Step 4: N-Acetyl-alpha-D-glucosamine 1-phosphate => UDP-N-acetyl-alpha-D-glucosamine. UTP + N-Acetyl-alpha-D-glucosamine 1-phosphate <=> Diphosphate + UDP-N-acetyl-alpha-D-glucosamine (R00416, EC 2.7.7.23). Catalysed by bifunctional UDP-N-acetylglucosamine pyrophosphorylase / glucosamine-1-phosphate N-acetyltransferase: P7079_01360.
Step 5: UDP-N-acetyl-alpha-D-glucosamine => UDP-N-acetyl-3-(1-carboxyvinyl)-D-glucosamine. Phosphoenolpyruvate + UDP-N-acetyl-alpha-D-glucosamine <=> UDP-N-acetyl-3-(1-carboxyvinyl)-D-glucosamine + Orthophosphate (R00660, EC 2.5.1.7). Catalysed by UDP-N-acetylglucosamine 1-carboxyvinyltransferase: murA (P7079_03020).
Step 6: UDP-N-acetyl-3-(1-carboxyvinyl)-D-glucosamine => UDP-N-acetylmuramate. UDP-N-acetylmuramate + NAD+ <=> UDP-N-acetyl-3-(1-carboxyvinyl)-D-glucosamine + NADH + H+ (R03191, EC 1.3.1.98). Catalysed by UDP-N-acetylmuramate dehydrogenase: P7079_01960. Alternatively: UDP-N-acetylmuramate + NADP+ <=> UDP-N-acetyl-3-(1-carboxyvinyl)-D-glucosamine + NADPH + H+ (R03192, EC 1.3.1.98). Catalysed by UDP-N-acetylmuramate dehydrogenase: P7079_01960.

## Reaction sequence 2
Step 1: alpha-D-Glucose => alpha-D-Glucose 6-phosphate. ATP + alpha-D-Glucose <=> ADP + alpha-D-Glucose 6-phosphate (R01786, EC 2.7.1.2). Catalysed by glucokinase: P7079_07445, P7079_07950. Alternatively: Polyphosphate + alpha-D-Glucose <=> Polyphosphate + alpha-D-Glucose 6-phosphate (R02189, EC 2.7.1.63). Catalysed by polyphosphate glucokinase: P7079_02215, P7079_04875.
Step 2: alpha-D-Glucose 6-phosphate <=> D-Glucose 1-phosphate. D-Glucose 1-phosphate <=> alpha-D-Glucose 6-phosphate (R00959, EC 5.4.2.2). Catalysed by phosphoglucomutase: pgm (P7079_00640).
Step 3: D-Glucose 1-phosphate <=> UDP-glucose. UTP + D-Glucose 1-phosphate <=> Diphosphate + UDP-glucose (R00289, EC 2.7.7.9). Catalysed by UTP--glucose-1-phosphate uridylyltransferase: P7079_08275.

## Reaction sequence 3
Step 1: D-Fructose 6-phosphate <=> D-Mannose 6-phosphate. D-Mannose 6-phosphate <=> D-Fructose 6-phosphate (R00772, EC 5.3.1.8). Catalysed by mannose-6-phosphate isomerase: manA (P7079_01140).
Step 2: D-Mannose 6-phosphate <=> D-Mannose 1-phosphate (R01818, EC 5.4.2.8). Catalysed by phosphomannomutase: P7079_02495.
Step 3: D-Mannose 1-phosphate <=> GDP-mannose. GTP + D-Mannose 1-phosphate <=> Diphosphate + GDP-mannose (R00885, EC 2.7.7.13). Catalysed by mannose-1-phosphate guanylyltransferase: P7079_02450.

## Further reactions
alpha-D-Galactose => alpha-D-Galactose 1-phosphate. ATP + alpha-D-Galactose <=> ADP + alpha-D-Galactose 1-phosphate (R01092, EC 2.7.1.6). Catalysed by galactokinase: galK (P7079_08280).
UDP-glucose <=> UDP-alpha-D-galactose (R00291, EC 5.1.3.2). Catalysed by UDP-glucose 4-epimerase: galE (P7079_03535).
D-Glucosamine 6-phosphate => D-Fructose 6-phosphate. D-Glucosamine 6-phosphate + H2O <=> D-Fructose 6-phosphate + Ammonia (R00765, EC 3.5.99.6). Catalysed by glucosamine-6-phosphate deaminase: P7079_06575.
UDP-N-acetyl-alpha-D-glucosamine <=> UDP-N-acetyl-D-mannosamine (R00420, EC 5.1.3.14). Catalysed by UDP-N-acetylglucosamine 2-epimerase (non-hydrolysing): wecB (P7079_03490).
N-Acetyl-D-mannosamine 6-phosphate <=> N-Acetyl-D-glucosamine 6-phosphate. N-Acetyl-D-glucosamine 6-phosphate <=> N-Acetyl-D-mannosamine 6-phosphate (R02087, EC 5.1.3.9). Catalysed by N-acylglucosamine-6-phosphate 2-epimerase: P7079_07945.
N-Acetyl-D-glucosamine 6-phosphate => D-Glucosamine 6-phosphate. N-Acetyl-D-glucosamine 6-phosphate + H2O <=> D-Glucosamine 6-phosphate + Acetate (R02059, EC 3.5.1.25). Catalysed by N-acetylglucosamine-6-phosphate deacetylase: P7079_06570.
N-Acetyl-D-glucosamine => N-Acetyl-D-glucosamine 6-phosphate. Protein N(pi)-phospho-L-histidine + N-Acetyl-D-glucosamine <=> Protein histidine + N-Acetyl-D-glucosamine 6-phosphate (R05199, EC 2.7.1.193). Catalysed by sugar PTS system EIIA component: P7079_03270, P7079_08270; N-acetylglucosamine PTS system EIICBA or EIICB component: nagE (P7079_03265).
Chitobiose => N-Acetyl-D-glucosamine. Chitobiose + H2O <=> 2 N-Acetyl-D-glucosamine (R00022, EC 3.2.1.52). Catalysed by beta-N-acetylhexosaminidase: P7079_04935; hexosaminidase: P7079_06170.
N-Acetylmuramate => N-Acetylmuramic acid 6-phosphate. N-Acetylmuramate + Protein N(pi)-phospho-L-histidine <=> N-Acetylmuramic acid 6-phosphate + Protein histidine (R08559, EC 2.7.1.192). Catalysed by sugar PTS system EIIA component: P7079_03270, P7079_08270.
alpha-D-Glucose 6-phosphate <=> beta-D-Fructose 6-phosphate (R02740, EC 5.3.1.9). Catalysed by glucose-6-phosphate isomerase: pgi (P7079_02395).
alpha-D-Glucose 6-phosphate <=> D-Fructose 6-phosphate (R13199, EC 5.3.1.9). Catalysed by glucose-6-phosphate isomerase: pgi.
D-Glucose 1-phosphate <=> ADP-glucose. ATP + D-Glucose 1-phosphate <=> Diphosphate + ADP-glucose (R00948, EC 2.7.7.27). Catalysed by glucose-1-phosphate adenylyltransferase: glgC (P7079_03895).
D-Fructose => D-Fructose 6-phosphate. ATP + D-Fructose <=> ADP + D-Fructose 6-phosphate (R00760, EC 2.7.1.4). Catalysed by fructokinase: P7079_01485, P7079_06135.
D-Glucose => alpha-D-Glucose 6-phosphate. Protein N(pi)-phospho-L-histidine + D-Glucose <=> Protein histidine + alpha-D-Glucose 6-phosphate (R02738, EC 2.7.1.199). Catalysed by sugar PTS system EIIA component: P7079_03270, P7079_08270.

The pathway described above: Amino sugar and nucleotide sugar metabolism - Arcanobacterium canis
KEGG pathway acas00520
Class: Metabolism > Glycan biosynthesis and metabolism

## Modules complete in this genome
UDP-Glc biosynthesis, Glc => UDP-Glc (M00549)
UDP-GlcNAc biosynthesis, prokaryotes, Fru-6P => UDP-GlcNAc (M00909)
UDP-MurNAc biosynthesis, Fru-6P => UDP-MurNAc (M00995)
GDP-Man biosynthesis, Fru-6P => GDP-Man (M01000)
